Gut microbiome atlas model msp_0448: phytyl diphosphate biosynthesis
Organism: unclassified Lachnospiraceae (metagenomic species pangenome msp_0448)
3 reactions.
The model file names no subsystems; reactions are grouped by the subsystem or pathway that their identifiers have in BiGG, VMH, KEGG or MetaCyc, so a group may be only a fragment of its pathway.

1. dihydrogeranylgeranyl-diphosphate:NADP+ oxidoreductase (rxn14142), EC 1.3.1.-
   NADPH + H+ + Geranylgeranyl diphosphate => NADP + Dihydrogeranylgeranyl diphosphate  (cytosol)

2. tetrahydrogeranylgeranyl-diphosphate:NADP+ oxidoreductase (rxn14094), EC 1.3.1.-
   NADPH + H+ + Dihydrogeranylgeranyl diphosphate <=> NADP + Tetrahydrogeranylgeranyl diphosphate  (cytosol)

3. phytyl-diphosphate:NADP+ oxidoreductase (rxn14261), EC 1.3.1.-
   NADPH + H+ + Tetrahydrogeranylgeranyl diphosphate <=> NADP + Phytyl diphosphate  (cytosol)